One subsystem of AGORA2 Citrobacter koseri FDAARGOS 164, a genome-scale metabolic model of Citrobacter koseri FDAARGOS 164, version 2.01: 27 reactions and 17 genes.

reaction | equation | compartment | EC | gene rule | PMID
Cobinamide adenyltransferase | ATP + Cobinamide + H+ <=> Adenosyl cobinamide + triphosphate(5-) | cytosol | 2.5.1.17 | Citrobacter_koseri_FDAARGOS_164__.RAST.CDS.4112 or Citrobacter_koseri_FDAARGOS_164__.RAST.CDS.3125 | -
Adenosyl cobinamide kinase | Adenosyl cobinamide + ATP => Adenosyl cobinamide phosphate + ADP + H+ | cytosol | 2.7.1.156 | Citrobacter_koseri_FDAARGOS_164__.RAST.CDS.4548 | -
Adenosyl cobinamide phosphate guanyltransferase | Adenosyl cobinamide phosphate + GTP + H+ => Adenosine-GDP-cobinamide + Diphosphate | cytosol | 2.7.1.156 | Citrobacter_koseri_FDAARGOS_164__.RAST.CDS.4548 | -
Adenosylcobalamin 5-phosphate synthase | Adenosine-GDP-cobinamide + N1-(alpha-D-ribosyl)-5,6-dimethylbenzimidazole => Adenosylcobalamin + GMP + H+ | cytosol | 3.1.3.73 | Citrobacter_koseri_FDAARGOS_164__.RAST.CDS.4547 | -
Adenosyl cobinamide kinase (GTP) | Adenosyl cobinamide + GTP => Adenosyl cobinamide phosphate + GDP + H+ | cytosol | 2.7.1.156 | Citrobacter_koseri_FDAARGOS_164__.RAST.CDS.4548 | -
NADH cobIIalamin oxidoreductase | 2 Cob(I)alamin + H+ + NAD+ <=> 2 Cob(II)alamin + NADH | cytosol | 1.16.1.4 | Citrobacter_koseri_FDAARGOS_164__.RAST.CDS.4584 | -
precorrin-8X methylmutase | cobalt-precorrin 8 <=> Cobyrinate | cytosol | 5.4.1.2 | Citrobacter_koseri_FDAARGOS_164__.RAST.CDS.4563 | -
Oxygen Independent coproporphyrinogen-III oxidase | 2 S-Adenosyl-L-methionine + Coproporphyrinogen III => 2 CO2 + 2 5-Deoxyadenosine + 2 L-methionine + Protoporphyrinogen IX | cytosol | 1.3.99.22 | Citrobacter_koseri_FDAARGOS_164__.RAST.CDS.1778 | -
protoporphyrinogen oxidase (anaerobic) | 3 Fumarate + Protoporphyrinogen IX => Protoporphyrin + 3 Succinate | cytosol | 1.3.3.4 | Citrobacter_koseri_FDAARGOS_164__.RAST.CDS.1768 | -
cob(I)yrinic acid a,c-diamide adenosyltransferase | ATP + Cob(I)yrinate a,c diamide + H+ => Adenosyl cobyrinate diamide + triphosphate(5-) | cytosol | 2.5.1.17 | Citrobacter_koseri_FDAARGOS_164__.RAST.CDS.3125 or Citrobacter_koseri_FDAARGOS_164__.RAST.CDS.4112 | -
adenosylcobyric acid synthase (glutamine-hydrolysing) | Adenosyl cobyrinate diamide + 4 ATP + 4 L-glutamine + 4 H2O => adenosyl-cobyric acid + 4 ADP + 4 L-glutamate + 4 H+ + 4 phosphate | cytosol | 6.3.5.10 | Citrobacter_koseri_FDAARGOS_164__.RAST.CDS.4549 | -
adenosylcobinamide-phosphate synthase | adenosyl-cobyric acid + 1-Aminopropan-2-ol + ATP => Adenosyl cobinamide + ADP + H+ + phosphate | cytosol | 6.3.1.10 | Citrobacter_koseri_FDAARGOS_164__.RAST.CDS.4564 | -
adenosylcobinamide-phosphate synthase | adenosyl-cobyric acid + D-1-Aminopropan-2-ol O-phosphate + ATP => Adenosyl cobinamide phosphate + ADP + H+ + phosphate | cytosol | 6.3.1.10 | Citrobacter_koseri_FDAARGOS_164__.RAST.CDS.4564 | -
precorrin-3B C17-methyltransferase | S-Adenosyl-L-methionine + Precorrin 3B => S-Adenosyl-L-homocysteine + 3 H+ + Precorrin 4 | cytosol | 2.1.1.131 | Citrobacter_koseri_FDAARGOS_164__.RAST.CDS.4557 | -
S adenosyl L methionine precorrin 1 C methyltransferase | S-Adenosyl-L-methionine + Precorrin 1 <=> S-Adenosyl-L-homocysteine + dihydrosirohydrochlorin | cytosol | - | Citrobacter_koseri_FDAARGOS_164__.RAST.CDS.1279 | -
S adenosyl L methionine uroporphyrinogen III C methyltransferase | S-Adenosyl-L-methionine + Uroporphyrinogen III <=> S-Adenosyl-L-homocysteine + H+ + Precorrin 1 | cytosol | - | Citrobacter_koseri_FDAARGOS_164__.RAST.CDS.1279 | -
precorrin-2 C20-methyltransferase | S-Adenosyl-L-methionine + dihydrosirohydrochlorin => S-Adenosyl-L-homocysteine + H+ + Precorrin 3 A | cytosol | 2.1.1.130 | Citrobacter_koseri_FDAARGOS_164__.RAST.CDS.4554 | -
sirohydrochlorin dehydrogenase (NAD) | dihydrosirohydrochlorin + NAD+ => H+ + NADH + sirohydrochlorin | cytosol | 1.3.1.76, 2.1.1.107 | - | -
sirohydrochlorin cobaltochelatase, irreversible | Co2+ + sirohydrochlorin => cobalt-precorrin 2 + H+ | cytosol | 4.99.1.3 | Citrobacter_koseri_FDAARGOS_164__.RAST.CDS.4555 | -
precorrin-2 C20-methyltransferase | S-Adenosyl-L-methionine + cobalt-precorrin 2 => S-Adenosyl-L-homocysteine + cobalt-precorrin 3 + H+ | cytosol | 2.1.1.130 | Citrobacter_koseri_FDAARGOS_164__.RAST.CDS.4554 | -
precorrin-3B C17-methyltransferase | S-Adenosyl-L-methionine + cobalt-precorrin 3 => S-Adenosyl-L-homocysteine + cobalt-precorrin 4 | cytosol | 2.1.1.131 | Citrobacter_koseri_FDAARGOS_164__.RAST.CDS.4557 | -
precorrin-4 C11-methyltransferase | S-Adenosyl-L-methionine + cobalt-precorrin 4 => S-Adenosyl-L-homocysteine + cobalt-precorrin 5 + H+ | cytosol | 2.1.1.133 | Citrobacter_koseri_FDAARGOS_164__.RAST.CDS.4559 | -
sirohydrochlorin ferrochelatase | Fe2+ + sirohydrochlorin => 3 H+ + Siroheme | cytosol | 2.1.1.107, 1.3.1.76, 4.99.1.4 | Citrobacter_koseri_FDAARGOS_164__.RAST.CDS.4555 or Citrobacter_koseri_FDAARGOS_164__.RAST.CDS.1279 | -
precorrin-4 C11-methyltransferase | S-Adenosyl-L-methionine + Precorrin 4 => S-Adenosyl-L-homocysteine + H+ + Precorrin 5 | cytosol | 2.1.1.133 | Citrobacter_koseri_FDAARGOS_164__.RAST.CDS.4559 | -
precorrin-8X methylmutase | H+ + Precorrin 8 => Hydrogenobyrinate | cytosol | 5.4.1.2 | Citrobacter_koseri_FDAARGOS_164__.RAST.CDS.4563 | -
alpha-ribazole 5-phosphate phosphatase | N1-(5-Phospho-alpha-D-ribosyl)-5,6-dimethylbenzimidazole + H2O => phosphate + N1-(alpha-D-ribosyl)-5,6-dimethylbenzimidazole | cytosol | 3.1.3.- | Citrobacter_koseri_FDAARGOS_164__.RAST.CDS.3052 | -
threonine-phosphate decarboxylase | H+ + L-Threonine O-3-phosphate => D-1-Aminopropan-2-ol O-phosphate + CO2 | cytosol | 4.1.1.81 | Citrobacter_koseri_FDAARGOS_164__.RAST.CDS.3053 | -

Genes: Citrobacter_koseri_FDAARGOS_164__.RAST.CDS.4548, Citrobacter_koseri_FDAARGOS_164__.RAST.CDS.4564, Citrobacter_koseri_FDAARGOS_164__.RAST.CDS.4549, Citrobacter_koseri_FDAARGOS_164__.RAST.CDS.4547, Citrobacter_koseri_FDAARGOS_164__.RAST.CDS.4112, Citrobacter_koseri_FDAARGOS_164__.RAST.CDS.3125, Citrobacter_koseri_FDAARGOS_164__.RAST.CDS.4584, Citrobacter_koseri_FDAARGOS_164__.RAST.CDS.4554, Citrobacter_koseri_FDAARGOS_164__.RAST.CDS.4557, Citrobacter_koseri_FDAARGOS_164__.RAST.CDS.4559, Citrobacter_koseri_FDAARGOS_164__.RAST.CDS.4563, Citrobacter_koseri_FDAARGOS_164__.RAST.CDS.1778, Citrobacter_koseri_FDAARGOS_164__.RAST.CDS.1279, Citrobacter_koseri_FDAARGOS_164__.RAST.CDS.1768, Citrobacter_koseri_FDAARGOS_164__.RAST.CDS.3052, Citrobacter_koseri_FDAARGOS_164__.RAST.CDS.4555, Citrobacter_koseri_FDAARGOS_164__.RAST.CDS.3053

Subsystem: Vitamin B12 metabolism